EMBL GEMs Nautella italica CECT 7645: Fatty acid activation
Organism: Nautella italica CECT 7645
3 reactions and 4 genes.
The model file names no subsystems; reactions are grouped by the subsystem or pathway that their identifiers have in BiGG, VMH, KEGG or MetaCyc, so a group may be only a fragment of its pathway.

1. Fatty acid  CoA ligase  hexadecanoate, EC 6.2.1.3
   ATP + CoA + Hexadecanoate (n-C16:0) => AMP + Palmitoyl-CoA (n-C16:0CoA) + Diphosphate  (cytosol)
   Genes: WP_008560348.1 or WP_008560615.1 or WP_037302593.1 or WP_050685902.1

2. Fatty acid  CoA ligase  hexadecenoate
   ATP + CoA + Hexadecenoate (n-C16:1) => AMP + Hexadecenoyl-CoA (n-C16:1CoA) + Diphosphate  (cytosol)
   Genes: WP_008560348.1 or WP_008560615.1

3. Fatty acid  CoA ligase  octadecenoate
   ATP + CoA + Octadecenoate (n-C18:1) => AMP + Octadecenoyl-CoA (n-C18:1CoA) + Diphosphate  (cytosol)
   Genes: WP_008560348.1 or WP_008560615.1